One subsystem of EMBL GEMs Sphingomonas echinoides ATCC 14820, a genome-scale metabolic model of Sphingomonas echinoides ATCC 14820: 15 reactions and 16 genes.
The model file names no subsystems; reactions are grouped by the subsystem or pathway that their identifiers have in BiGG, VMH, KEGG or MetaCyc, so a group may be only a fragment of its pathway.

1. Phosphoribosylpyrophosphate synthetase, EC 2.7.6.1
   ATP + Alpha-D-Ribose 5-phosphate <=> AMP + H+ + 5-Phospho-alpha-D-ribose 1-diphosphate  (cytosol)
   Genes: WP_010405850.1

2. ATP phosphoribosyltransferase, EC 2.4.2.17
   ATP + 5-Phospho-alpha-D-ribose 1-diphosphate => Diphosphate + 1-(5-Phosphoribosyl)-ATP  (cytosol)

3. Phosphoribosyl-ATP pyrophosphatase, EC 3.6.1.31
   H2O + 1-(5-Phosphoribosyl)-ATP => H+ + Diphosphate + 1-(5-Phosphoribosyl)-AMP  (cytosol)
   Genes: WP_010407337.1

4. Phosphoribosyl-AMP cyclohydrolase, EC 3.5.4.19
   H2O + 1-(5-Phosphoribosyl)-AMP => 1-(5-Phosphoribosyl)-5-[(5-phosphoribosylamino)methylideneamino]imidazole-4-carboxamide  (cytosol)
   Genes: WP_010407337.1 or WP_010408542.1

5. 1-(5-phosphoribosyl)-5-[(5-phosphoribosylamino)methylideneamino)imidazole-4-carboxamide isomerase, EC 5.3.1.16
   1-(5-Phosphoribosyl)-5-[(5-phosphoribosylamino)methylideneamino]imidazole-4-carboxamide <=> 5-[(5-phospho-1-deoxyribulos-1-ylamino)methylideneamino]-1-(5-phosphoribosyl)imidazole-4-carboxamide  (cytosol)
   Genes: WP_010407343.1

6. Imidazole-glycerol-3-phosphate synthase, EC 4.1.3.-
   L-Glutamine + 5-[(5-phospho-1-deoxyribulos-1-ylamino)methylideneamino]-1-(5-phosphoribosyl)imidazole-4-carboxamide => 5-Amino-1-(5-Phospho-D-ribosyl)imidazole-4-carboxamide + D-erythro-1-(Imidazol-4-yl)glycerol 3-phosphate + L-Glutamate + H+  (cytosol)
   Genes: WP_010407340.1 or (WP_010407340.1 and WP_010407344.1)

7. Imidazoleglycerol-phosphate dehydratase, EC 4.2.1.19
   D-erythro-1-(Imidazol-4-yl)glycerol 3-phosphate => H2O + 3-(Imidazol-4-yl)-2-oxopropyl phosphate  (cytosol)
   Genes: WP_010407347.1

8. Histidinol-phosphate transaminase, EC 2.6.1.9
   L-Glutamate + 3-(Imidazol-4-yl)-2-oxopropyl phosphate => 2-Oxoglutarate + L-Histidinol phosphate  (cytosol)
   Genes: WP_010407639.1

9. Histidinol-phosphatase, EC 3.1.3.15
   H2O + L-Histidinol phosphate => L-Histidinol + Phosphate  (cytosol)
   Genes: WP_010404289.1 or WP_010407347.1

10. Histidinol dehydrogenase, EC 1.1.1.23
   H2O + L-Histidinol + 2 NAD+ => 3 H+ + L-Histidine + 2 NADH  (cytosol)
   Genes: WP_010407268.1

11. Histidase r, EC 4.3.1.3
   L-Histidine => Ammonium + Urocanate  (cytosol)
   Genes: WP_010406576.1 or WP_010407279.1

12. Urocanase, EC 4.2.1.49
   H2O + Urocanate => 4-Imidazolone-5-propanoate  (cytosol)
   Genes: WP_010406572.1

13. Imidazolonepropionase, EC 3.5.2.7
   H2O + 4-Imidazolone-5-propanoate => H+ + N-Formimidoyl-L-glutamate  (cytosol)
   Genes: WP_010406578.1

14. FORGLUIH, EC 3.5.3.13
   2 H+ + H2O + N-Formimidoyl-L-glutamate => Ammonia + N-Formyl-L-glutamate  (cytosol)
   Genes: WP_029622881.1

15. N-Formyl-L-glutamate amidohydrolase, EC 3.5.1.68
   H2O + N-Formyl-L-glutamate => Formate + L-Glutamate + 2 H+  (cytosol)
   Genes: WP_010406574.1

Genes: WP_029622881.1, WP_010406576.1, WP_010407279.1, WP_010407268.1, WP_010404289.1, WP_010407347.1, WP_010407639.1, WP_010407340.1, WP_010407344.1, WP_010406578.1, WP_010406574.1, WP_010407337.1, WP_010408542.1, WP_010407343.1, WP_010405850.1, WP_010406572.1

Subsystem: Histidine metabolism